# Butanoate metabolism - Citricoccus muralis
KEGG pathway cmua00650
Organism: Citricoccus muralis (Prokaryotes > Bacteria > Actinomycetota > Citricoccus)
Genes are placed on KEGG's reference pathway by orthology. The organism may not use every step.
Class: Metabolism > Carbohydrate metabolism

## GABA (gamma-Aminobutyrate) shunt (module M00027, partly present)
1) L-Glutamate => 4-Aminobutanoate. Reaction R00261. No gene is listed for this step.
2) 4-Aminobutanoate <=> Succinate semialdehyde. 4-Aminobutanoate + 2-Oxoglutarate <=> Succinate semialdehyde + L-Glutamate (R01648, EC 2.6.1.19). Catalysed by 4-aminobutyrate aminotransferase / (S)-3-amino-2-methylpropionate transaminase / 5-aminovalerate transaminase: gabT (P8192_01495).
3) Succinate semialdehyde => Succinate. Succinate semialdehyde + NAD+ + H2O <=> Succinate + NADH + H+ (R00713, EC 1.2.1.16). Catalysed by succinate-semialdehyde dehydrogenase / glutarate-semialdehyde dehydrogenase: P8192_04635, P8192_06105. Alternatively: Succinate semialdehyde + NADP+ + H2O <=> Succinate + NADPH + H+ (R00714, EC 1.2.1.16, 1.2.1.79). Catalysed by succinate-semialdehyde dehydrogenase / glutarate-semialdehyde dehydrogenase: P8192_04635, P8192_06105.

## Further reactions
Acetyl-CoA <=> Acetoacetyl-CoA. 2 Acetyl-CoA <=> CoA + Acetoacetyl-CoA (R00238, EC 2.3.1.9). Catalysed by acetyl-CoA C-acetyltransferase: P8192_05940, P8192_07780, P8192_13560.
Acetoacetyl-CoA + Acetyl-CoA => (S)-3-Hydroxy-3-methylglutaryl-CoA. (S)-3-Hydroxy-3-methylglutaryl-CoA + CoA <=> Acetyl-CoA + H2O + Acetoacetyl-CoA (R01978, EC 2.3.3.10). Catalysed by hydroxymethylglutaryl-CoA synthase: P8192_12810.
Acetoacetate => Acetoacetyl-CoA. ATP + Acetoacetate + CoA <=> AMP + Diphosphate + Acetoacetyl-CoA (R01357, EC 6.2.1.16). Catalysed by acetoacetyl-CoA synthetase: P8192_11025.
Succinate <=> Fumarate. Quinone + Succinate <=> Hydroquinone + Fumarate (R02164, EC 1.3.5.1). Catalysed by succinate dehydrogenase flavoprotein subunit: sdhA (P8192_04345), P8192_08925; succinate dehydrogenase iron-sulfur subunit: P8192_04340; succinate dehydrogenase cytochrome b subunit: sdhC (P8192_04355); succinate dehydrogenase membrane anchor subunit: P8192_04350.
Pyruvate => (S)-2-Acetolactate. (S)-2-Acetolactate + CO2 <=> 2 Pyruvate (R00226, EC 2.2.1.6). Catalysed by acetolactate synthase I/II/III large subunit: P8192_06380, P8192_13625; acetolactate synthase I/III small subunit: ilvN (P8192_06385).
(R)-Acetoin <=> (R,R)-Butane-2,3-diol. (R,R)-Butane-2,3-diol + NAD+ <=> (R)-Acetoin + NADH + H+ (R02946, EC 1.1.1.4). Catalysed by (R,R)-butanediol dehydrogenase / meso-butanediol dehydrogenase / diacetyl reductase: P8192_12230.
Diacetyl => (R)-Acetoin. (R)-Acetoin + NAD+ <=> Diacetyl + NADH + H+ (R02855, EC 1.1.1.303). Catalysed by (R,R)-butanediol dehydrogenase / meso-butanediol dehydrogenase / diacetyl reductase: P8192_12230.
Crotonoyl-CoA <=> (S)-3-Hydroxybutanoyl-CoA. (S)-3-Hydroxybutanoyl-CoA <=> Crotonoyl-CoA + H2O (R03026, EC 4.2.1.17). Catalysed by enoyl-CoA hydratase: P8192_10825.
(S)-3-Hydroxybutanoyl-CoA <=> Acetoacetyl-CoA. (S)-3-Hydroxybutanoyl-CoA + NADP+ <=> Acetoacetyl-CoA + NADPH + H+ (R01976, EC 1.1.1.157). Catalysed by 3-hydroxybutyryl-CoA dehydrogenase: P8192_02325.
meso-2,3-Butanediol <=> (S)-Acetoin. meso-2,3-Butanediol + NAD+ <=> (S)-Acetoin + NADH + H+ (R10504, EC 1.1.1.-). Catalysed by (R,R)-butanediol dehydrogenase / meso-butanediol dehydrogenase / diacetyl reductase: P8192_12230.

## Other genes on the map
P8192_12885: CoA transferase subunit
P8192_12890: CoA transferase subunit
